One subsystem of EMBL GEMs Rhodococcus rhodnii NBRC 100604, a genome-scale metabolic model of Rhodococcus rhodnii NBRC 100604: 99 reactions and 22 genes.
The model file names no subsystems; reactions are grouped by the subsystem or pathway that their identifiers have in BiGG, VMH, KEGG or MetaCyc, so a group may be only a fragment of its pathway.

- Dodecanoyl-ACP (n-C12:0ACP) + H+ + Phosphate -> Acyl carrier protein + Dodecanoly-phosphate (n-C12:0) in the cytosol. Acyl-(acyl carrier protein):phosphate acyltransferase (C12:0), no gene assigned.
- Dodecanoly-phosphate (n-C12:0) + H2O -> Dodecanoate (n-C12:0) + 2 H+ + Phosphate in the cytosol. Acylphosphatase (C12:0), encoded by WP_040773951.1.
- 2-Acyl-sn-glycero-3-phosphoethanolamine (n-C12:0) + ATP + Dodecanoate (n-C12:0) -> AMP + Phosphatidylethanolamine (didodecanoyl, n-C12:0) + Diphosphate in the cytosol. 2-acyl-glycerophospho-ethanolamine acyltransferase (n-C12:0), encoded by WP_010837369.1 or WP_010840425.1.
- 2-Acyl-sn-glycero-3-phosphoglycerol (n-C12:0) + ATP + Dodecanoate (n-C12:0) -> AMP + Phosphatidylglycerol (didodecanoyl, n-C12:0) + Diphosphate in the cytosol. 2-acyl-glycerophospho-glycerol acyltransferase (n-C12:0), encoded by WP_010837369.1 or WP_010840425.1.
- H+ + Phosphate + Cis-tetradec-7-enoyl-[acyl-carrier protein] (n-C14:1) -> Acyl carrier protein + Tetradecanoyl-phosphate (n-C14:1) in the cytosol. Acyl-(acyl carrier protein):phosphate acyltransferase (C14:1), no gene assigned.
- H2O + Tetradecanoyl-phosphate (n-C14:1) -> 2 H+ + Phosphate + Tetradecenoate (n-C14:1) in the cytosol. Acylphosphatase (C14:1), encoded by WP_040773951.1.
- 2-Acyl-sn-glycero-3-phosphoethanolamine (n-C14:1) + ATP + Tetradecenoate (n-C14:1) -> AMP + Phosphatidylethanolamine (ditetradec-7-enoyl, n-C14:1) + Diphosphate in the cytosol. 2-acyl-glycerophospho-ethanolamine acyltransferase (n-C14:1), encoded by WP_010837369.1 or WP_010840425.1.
- 2-Acyl-sn-glycero-3-phosphoglycerol (n-C14:1) + ATP + Tetradecenoate (n-C14:1) -> AMP + Phosphatidylglycerol (ditetradec-7-enoyl, n-C14:1) + Diphosphate in the cytosol. 2-acyl-glycerophospho-glycerol acyltransferase (n-C14:1), encoded by WP_010837369.1 or WP_010840425.1.
- H+ + Cis-hexadec-9-enoyl-[acyl-carrier protein] (n-C16:1) + Phosphate -> Acyl carrier protein + Hexadecanoyl-phosphate (n-C16:1) in the cytosol. Acyl-(acyl carrier protein):phosphate acyltransferase (C16:1), no gene assigned.
- H2O + Hexadecanoyl-phosphate (n-C16:1) -> 2 H+ + Hexadecenoate (n-C16:1) + Phosphate in the cytosol. Acylphosphatase (C16:1), encoded by WP_040773951.1.
- 2-Acyl-sn-glycero-3-phosphoethanolamine (n-C16:1) + ATP + Hexadecenoate (n-C16:1) -> AMP + Phosphatidylethanolamine (dihexadec-9enoyl, n-C16:1) + Diphosphate in the cytosol. 2-acyl-glycerophospho-ethanolamine acyltransferase (n-C16:1), encoded by WP_010837369.1 or WP_010840425.1.
- 2-Acyl-sn-glycero-3-phosphoglycerol (n-C16:1) + ATP + Hexadecenoate (n-C16:1) -> AMP + Phosphatidylglycerol (dihexadec-9-enoyl, n-C16:1) + Diphosphate in the cytosol. 2-acyl-glycerophospho-glycerol acyltransferase (n-C16:1), encoded by WP_010837369.1 or WP_010840425.1.
- H+ + Cis-octadec-11-enoyl-[acyl-carrier protein] (n-C18:1) + Phosphate -> Acyl carrier protein + Octadecanoyl-phosphate (n-C18:1) in the cytosol. Acyl-(acyl carrier protein):phosphate acyltransferase (C18:1), no gene assigned.
- H2O + Octadecanoyl-phosphate (n-C18:1) -> 2 H+ + Octadecenoate (n-C18:1) + Phosphate in the cytosol. Acylphosphatase (C18:1), encoded by WP_040773951.1.
- 2-Acyl-sn-glycero-3-phosphoethanolamine (n-C18:1) + ATP + Octadecenoate (n-C18:1) -> AMP + Phosphatidylethanolamine (dioctadec-11-enoyl, n-C18:1) + Diphosphate in the cytosol. 2-acyl-glycerophospho-ethanolamine acyltransferase (n-C18:1), encoded by WP_010837369.1 or WP_010840425.1.
- 2-Acyl-sn-glycero-3-phosphoglycerol (n-C18:1) + ATP + Octadecenoate (n-C18:1) -> AMP + Phosphatidylglycerol (dioctadec-11-enoyl, n-C18:1) + Diphosphate in the cytosol. 2-acyl-glycerophospho-glycerol acyltransferase (n-C18:1), encoded by WP_010837369.1 or WP_010840425.1.
- 1,2-Diacyl-sn-glycerol (dihexadecanoyl, n-C16:0) + ATP -> ADP + H+ + 1,2-dihexadecanoyl-sn-glycerol 3-phosphate in the cytosol. Diacylglycerol kinase (n-C16:0) (EC 2.7.1.107), encoded by WP_010839178.1.
- CTP + H+ + 1,2-dihexadecanoyl-sn-glycerol 3-phosphate -> CDP-1,2-dihexadecanoylglycerol + Diphosphate in the cytosol. CDP-diacylglycerol synthetase (n-C16:0) (EC 2.7.7.41), encoded by WP_010838698.1 or WP_040772612.1.
- CDP-1,2-dihexadecanoylglycerol + Myo-Inositol -> CMP + H+ + Phosphatidyl 1D myo inositol in the cytosol. CDPPT160, encoded by WP_040773892.1.
- CDP-1,2-dihexadecanoylglycerol + Glycerol 3-phosphate -> CMP + H+ + Phosphatidylglycerophosphate (dihexadecanoyl, n-C16:0) in the cytosol. Phosphatidylglycerol synthase (n-C16:0) (EC 2.7.8.5), encoded by WP_081634051.1 or WP_081634119.1.
- CDP-1,2-dihexadecanoylglycerol + L-Serine -> CMP + H+ + Phosphatidylserine (dihexadecanoyl, n-C16:0) in the cytosol. Phosphatidylserine syntase (n-C16:0) (EC 2.7.8.8), encoded by WP_010836705.1.
- H+ + Phosphatidylserine (dihexadecanoyl, n-C16:0) -> CO2 + Phosphatidylethanolamine (dihexadecanoyl, n-C16:0) in the cytosol. Phosphatidylserine decarboxylase (n-C16:0) (EC 4.1.1.65), encoded by WP_010836704.1.
- 2-dodecanoyl-sn-glycerol 3-phosphate + H2O -> Dodecanoate (n-C12:0) + Glycerol 3-phosphate + 2 H+ in the cytosol. Lysophospholipase L2 (2-acylglycerophosphotidate, n-C12:0) (EC 3.1.1.5), no gene assigned.
- Dodecanoyl-ACP (n-C12:0ACP) + Glycerol 3-phosphate -> 1-dodecanoyl-sn-glycerol 3-phosphate + Acyl carrier protein in the cytosol. Glycerol-3-phosphate acyltransferase (C12:0) (EC 2.3.1.15), no gene assigned.
- 1-dodecanoyl-sn-glycerol 3-phosphate + Dodecanoyl-ACP (n-C12:0ACP) -> Acyl carrier protein + 1,2-didodecanoyl-sn-glycerol 3-phosphate in the cytosol. 1-tetradecanoyl-sn-glycerol 3-phosphate O-acyltransferase (n-C12:0) (EC 2.3.1.51), encoded by WP_083581014.1.
- CTP + H+ + 1,2-didodecanoyl-sn-glycerol 3-phosphate -> CDP-1,2-didodecanoylglycerol + Diphosphate in the cytosol. CDP-diacylglycerol synthetase (n-C12:0) (EC 2.7.7.41), encoded by WP_040772612.1.
- CDP-1,2-didodecanoylglycerol + H2O -> CMP + 2 H+ + 1,2-didodecanoyl-sn-glycerol 3-phosphate in the cytosol. CDP-Diacylglycerol pyrophostatase (n-C12:0) (EC 3.6.1.26), no gene assigned.
- H2O + 1,2-didodecanoyl-sn-glycerol 3-phosphate -> 1,2-Diacyl-sn-glycerol (didodecanoyl, n-C12:0) + Phosphate in the cytosol. Phosphatidate phosphatase (n-C12:0), no gene assigned.
- 1,2-Diacyl-sn-glycerol (didodecanoyl, n-C12:0) + ATP -> ADP + H+ + 1,2-didodecanoyl-sn-glycerol 3-phosphate in the cytosol. Diacylglycerol kinase (n-C12:0), encoded by WP_010839178.1.
- Glycerol 3-phosphate + Myristoyl-ACP (n-C14:0ACP) -> 1-tetradecanoyl-sn-glycerol 3-phosphate + Acyl carrier protein in the cytosol. Glycerol-3-phosphate acyltransferase (C14:0) (EC 2.3.1.15), no gene assigned.
- 1-tetradecanoyl-sn-glycerol 3-phosphate + Myristoyl-ACP (n-C14:0ACP) -> Acyl carrier protein + 1,2-ditetradecanoyl-sn-glycerol 3-phosphate in the cytosol. 1-tetradecanoyl-sn-glycerol 3-phosphate O-acyltransferase (n-C14:0) (EC 2.3.1.51), encoded by WP_083581014.1.
- CTP + H+ + 1,2-ditetradecanoyl-sn-glycerol 3-phosphate -> CDP-1,2-ditetradecanoylglycerol + Diphosphate in the cytosol. CDP-diacylglycerol synthetase (n-C14:0) (EC 2.7.7.41), encoded by WP_040772612.1.
- CDP-1,2-ditetradecanoylglycerol + H2O -> CMP + 2 H+ + 1,2-ditetradecanoyl-sn-glycerol 3-phosphate in the cytosol. CDP-Diacylglycerol pyrophostatase (n-C14:0) (EC 3.6.1.26), no gene assigned.
- H2O + 1,2-ditetradecanoyl-sn-glycerol 3-phosphate -> 1,2-Diacyl-sn-glycerol (ditetradecanoyl, n-C14:0) + Phosphate in the cytosol. Phosphatidate phosphatase (n-C14:0), no gene assigned.
- 1,2-Diacyl-sn-glycerol (ditetradecanoyl, n-C14:0) + ATP -> ADP + H+ + 1,2-ditetradecanoyl-sn-glycerol 3-phosphate in the cytosol. Diacylglycerol kinase (n-C14:0), encoded by WP_010839178.1.
- Glycerol 3-phosphate + Cis-tetradec-7-enoyl-[acyl-carrier protein] (n-C14:1) -> 1-tetradec-7-enoyl-sn-glycerol 3-phosphate + Acyl carrier protein in the cytosol. Glycerol-3-phosphate acyltransferase (C14:1) (EC 2.3.1.15), no gene assigned.
- 1-tetradec-7-enoyl-sn-glycerol 3-phosphate + Cis-tetradec-7-enoyl-[acyl-carrier protein] (n-C14:1) -> Acyl carrier protein + 1,2-ditetradec-7-enoyl-sn-glycerol 3-phosphate in the cytosol. 1-tetradec-7-enoyl-sn-glycerol 3-phosphate O-acyltransferase (n-C14:1) (EC 2.3.1.51), encoded by WP_083581014.1.
- Glycerol 3-phosphate + Palmitoyl-ACP (n-C16:0ACP) -> 1-hexadecanoyl-sn-glycerol 3-phosphate + Acyl carrier protein in the cytosol. Glycerol-3-phosphate acyltransferase (C16:0) (EC 2.3.1.15), encoded by WP_010837082.1.
- 1-hexadecanoyl-sn-glycerol 3-phosphate + Palmitoyl-ACP (n-C16:0ACP) -> Acyl carrier protein + 1,2-dihexadecanoyl-sn-glycerol 3-phosphate in the cytosol. 1-hexadecanoyl-sn-glycerol 3-phosphate O-acyltransferase (n-C16:0) (EC 2.3.1.51), encoded by WP_010837083.1 or WP_010837522.1 or WP_081634062.1 or WP_083581014.1.
- Glycerol 3-phosphate + Cis-hexadec-9-enoyl-[acyl-carrier protein] (n-C16:1) -> 1-hexadec-9-enoyl-sn-glycerol 3-phosphate + Acyl carrier protein in the cytosol. Glycerol-3-phosphate acyltransferase (C16:1) (EC 2.3.1.15), no gene assigned.
- 1-hexadec-9-enoyl-sn-glycerol 3-phosphate + Cis-hexadec-9-enoyl-[acyl-carrier protein] (n-C16:1) -> Acyl carrier protein + 1,2-dihexadec-9-enoyl-sn-glycerol 3-phosphate in the cytosol. 1-hexadec-7-enoyl-sn-glycerol 3-phosphate O-acyltransferase (n-C16:1) (EC 2.3.1.51), encoded by WP_010837522.1 or WP_083581014.1.
- CTP + H+ + 1,2-dihexadec-9-enoyl-sn-glycerol 3-phosphate -> CDP-1,2-dihexadec-9-enoylglycerol + Diphosphate in the cytosol. CDP-diacylglycerol synthetase (n-C16:1) (EC 2.7.7.41), encoded by WP_040772612.1.
- CDP-1,2-dihexadec-9-enoylglycerol + H2O -> CMP + 2 H+ + 1,2-dihexadec-9-enoyl-sn-glycerol 3-phosphate in the cytosol. CDP-Diacylglycerol pyrophostatase (n-C16:1) (EC 3.6.1.26), no gene assigned.
- H2O + 1,2-dihexadec-9-enoyl-sn-glycerol 3-phosphate -> 1,2-Diacyl-sn-glycerol (dihexadec-9-enoyl, n-C16:1) + Phosphate in the cytosol. Phosphatidate phosphatase (n-C16:1), no gene assigned.
- 1,2-Diacyl-sn-glycerol (dihexadec-9-enoyl, n-C16:1) + ATP -> ADP + H+ + 1,2-dihexadec-9-enoyl-sn-glycerol 3-phosphate in the cytosol. Diacylglycerol kinase (n-C16:1), encoded by WP_010839178.1.
- Glycerol 3-phosphate + Octadecanoyl-ACP (n-C18:0ACP) -> 1-octadecanoyl-sn-glycerol 3-phosphate + Acyl carrier protein in the cytosol. Glycerol-3-phosphate acyltransferase (C18:0) (EC 2.3.1.15), no gene assigned.
- 1-octadecanoyl-sn-glycerol 3-phosphate + Octadecanoyl-ACP (n-C18:0ACP) -> Acyl carrier protein + 1,2-dioctadecanoyl-sn-glycerol 3-phosphate in the cytosol. 1-octadecanoyl-sn-glycerol 3-phosphate O-acyltransferase (n-C18:0) (EC 2.3.1.51), encoded by WP_010837522.1 or WP_083581014.1.
- CTP + H+ + 1,2-dioctadecanoyl-sn-glycerol 3-phosphate -> CDP-1,2-dioctadecanoylglycerol + Diphosphate in the cytosol. CDP-diacylglycerol synthetase (n-C18:0) (EC 2.7.7.41), encoded by WP_040772612.1.
- CDP-1,2-dioctadecanoylglycerol + L-Serine -> CMP + H+ + Phosphatidylserine (dioctadecanoyl, n-C18:0) in the cytosol. Phosphatidylserine syntase (n-C18:0) (EC 2.7.8.8), encoded by WP_010836705.1.
- H+ + Phosphatidylserine (dioctadecanoyl, n-C18:0) -> CO2 + Phosphatidylethanolamine (dioctadecanoyl, n-C18:0) in the cytosol. Phosphatidylserine decarboxylase (n-C18:0) (EC 4.1.1.65), encoded by WP_010836704.1.
- H2O + 1,2-dioctadecanoyl-sn-glycerol 3-phosphate -> 1,2-Diacyl-sn-glycerol (dioctadecanoyl, n-C18:0) + Phosphate in the cytosol. Phosphatidate phosphatase (n-C18:0), no gene assigned.
- 1,2-Diacyl-sn-glycerol (dioctadecanoyl, n-C18:0) + ATP -> ADP + H+ + 1,2-dioctadecanoyl-sn-glycerol 3-phosphate in the cytosol. Diacylglycerol kinase (n-C18:0), encoded by WP_010839178.1.
- Glycerol 3-phosphate + Cis-octadec-11-enoyl-[acyl-carrier protein] (n-C18:1) -> 1-octadec-11-enoyl-sn-glycerol 3-phosphate + Acyl carrier protein in the cytosol. Glycerol-3-phosphate acyltransferase (C18:1) (EC 2.3.1.15), no gene assigned.
- 1-octadec-11-enoyl-sn-glycerol 3-phosphate + Cis-octadec-11-enoyl-[acyl-carrier protein] (n-C18:1) -> Acyl carrier protein + 1,2-dioctadec-11-enoyl-sn-glycerol 3-phosphate in the cytosol. 1-octadec-7-enoyl-sn-glycerol 3-phosphate O-acyltransferase (n-C18:1) (EC 2.3.1.51), encoded by WP_010837522.1 or WP_083581014.1.
- CTP + H+ + 1,2-dioctadec-11-enoyl-sn-glycerol 3-phosphate -> CDP-1,2-dioctadec-11-enoylglycerol + Diphosphate in the cytosol. CDP-diacylglycerol synthetase (n-C18:1) (EC 2.7.7.41), encoded by WP_040772612.1.
- CDP-1,2-dioctadec-11-enoylglycerol + H2O -> CMP + 2 H+ + 1,2-dioctadec-11-enoyl-sn-glycerol 3-phosphate in the cytosol. CDP-Diacylglycerol pyrophostatase (n-C18:1) (EC 3.6.1.26), no gene assigned.
- H2O + 1,2-dioctadec-11-enoyl-sn-glycerol 3-phosphate -> 1,2-Diacyl-sn-glycerol (dioctadec-11-enoyl, n-C18:1) + Phosphate in the cytosol. Phosphatidate phosphatase (n-C18:1), no gene assigned.
- 1,2-Diacyl-sn-glycerol (dioctadec-11-enoyl, n-C18:1) + ATP -> ADP + H+ + 1,2-dioctadec-11-enoyl-sn-glycerol 3-phosphate in the cytosol. Diacylglycerol kinase (n-C18:1), encoded by WP_010839178.1.
- Glycerol 3-phosphate + NAD+ <-> Dihydroxyacetone phosphate + H+ + NADH in the cytosol. Glycerol-3-phosphate dehydrogenase (NAD) (EC 1.1.1.94), encoded by WP_010837916.1 or WP_040774417.1 or WP_040774736.1.
- 2-tetradecanoyl-sn-glycerol 3-phosphate + H2O -> Glycerol 3-phosphate + 2 H+ + Tetradecanoate (n-C14:0) in the cytosol. Lysophospholipase L2 (2-acylglycerophosphotidate, n-C14:0) (EC 3.1.1.5), no gene assigned.
- 2-Acyl-sn-glycero-3-phosphoethanolamine (n-C14:0) + ATP + Tetradecanoate (n-C14:0) -> AMP + Phosphatidylethanolamine (ditetradecanoyl, n-C14:0) + Diphosphate in the cytosol. 2-acyl-glycerophospho-ethanolamine acyltransferase (n-C14:0), encoded by WP_010837369.1 or WP_010840425.1.
- 2-Acyl-sn-glycero-3-phosphoglycerol (n-C14:0) + ATP + Tetradecanoate (n-C14:0) -> AMP + Phosphatidylglycerol (ditetradecanoyl, n-C14:0) + Diphosphate in the cytosol. 2-acyl-glycerophospho-glycerol acyltransferase (n-C14:0), encoded by WP_010837369.1 or WP_010840425.1.
- 2-tetradec-7-enoyl-sn-glycerol 3-phosphate + H2O -> Glycerol 3-phosphate + 2 H+ + Tetradecenoate (n-C14:1) in the cytosol. Lysophospholipase L2 (2-acylglycerophosphotidate, n-C14:1) (EC 3.1.1.5), no gene assigned.
- 2-hexadec-9-enoyl-sn-glycerol 3-phosphate + H2O -> Glycerol 3-phosphate + 2 H+ + Hexadecenoate (n-C16:1) in the cytosol. Lysophospholipase L2 (2-acylglycerophosphotidate, n-C16:1), no gene assigned.
- 2-octadec-11-enoyl-sn-glycerol 3-phosphate + H2O -> Glycerol 3-phosphate + 2 H+ + Octadecenoate (n-C18:1) in the cytosol. Lysophospholipase L2 (2-acylglycerophosphotidate, n-C18:1), no gene assigned.
- 2-Acyl-sn-glycero-3-phosphoethanolamine (n-C16:0) + H2O -> Sn-Glycero-3-phosphoethanolamine + H+ + Hexadecanoate (n-C16:0) in the cytosol. Lysophospholipase L2 (2-acylglycerophosphoethanolamine, n-C16:0) (EC 3.1.1.5), encoded by WP_010837705.1.
- Sn-Glycero-3-phosphoethanolamine + H2O -> Ethanolamine + Glycerol 3-phosphate + H+ in the cytosol. Glycerophosphodiester phosphodiesterase (Glycerophosphoethanolamine) (EC 3.1.4.46), encoded by WP_010836394.1.
- 2-Acyl-sn-glycero-3-phosphoethanolamine (n-C16:0) + ATP + Hexadecanoate (n-C16:0) -> AMP + Phosphatidylethanolamine (dihexadecanoyl, n-C16:0) + Diphosphate in the cytosol. 2-acyl-glycerophospho-ethanolamine acyltransferase (n-C16:0) (EC 2.3.1.40), encoded by WP_010837369.1 or WP_010840425.1.
- 2-Acyl-sn-glycero-3-phosphoglycerol (n-C16:0) + ATP + Hexadecanoate (n-C16:0) -> AMP + Phosphatidylglycerol (dihexadecanoyl, n-C16:0) + Diphosphate in the cytosol. 2-acyl-glycerophospho-glycerol acyltransferase (n-C16:0), encoded by WP_010837369.1 or WP_010840425.1.
- 2-Acyl-sn-glycero-3-phosphoethanolamine (n-C18:0) + H2O -> Sn-Glycero-3-phosphoethanolamine + H+ + Octadecanoate (n-C18:0) in the cytosol. Lysophospholipase L2 (2-acylglycerophosphoethanolamine, n-C18:0) (EC 3.1.1.5), encoded by WP_010837705.1.
- 2-Acyl-sn-glycero-3-phosphoethanolamine (n-C18:0) + ATP + Octadecanoate (n-C18:0) -> AMP + Phosphatidylethanolamine (dioctadecanoyl, n-C18:0) + Diphosphate in the cytosol. 2-acyl-glycerophospho-ethanolamine acyltransferase (n-C18:0) (EC 2.3.1.40), encoded by WP_010837369.1 or WP_010840425.1.
- 2-Acyl-sn-glycero-3-phosphoglycerol (n-C18:0) + ATP + Octadecanoate (n-C18:0) -> AMP + Phosphatidylglycerol (dioctadecanoyl, n-C18:0) + Diphosphate in the cytosol. 2-acyl-glycerophospho-glycerol acyltransferase (n-C18:0), encoded by WP_010837369.1 or WP_010840425.1.
- H2O + Phosphatidylglycerophosphate (dihexadecanoyl, n-C16:0) -> Phosphatidylglycerol (dihexadecanoyl, n-C16:0) + Phosphate in the periplasm. Phosphatidylglycerol phosphate phosphatase (periplasm, n-C16:0) (EC 3.1.3.27), no gene assigned.
- 2 Phosphatidylglycerol (dihexadecanoyl, n-C16:0) <-> Cardiolipin (tetrahexadecanoyl, n-C16:0) + Glycerol in the periplasm. Cardiolipin synthase (periplasmic, n-C16:0), encoded by WP_010836954.1.
- Cardiolipin (tetrahexadecanoyl, n-C16:0) + H2O -> H+ + 1,2-dihexadecanoyl-sn-glycerol 3-phosphate + Phosphatidylglycerol (dihexadecanoyl, n-C16:0) in the periplasm. Cardiolipin hydrolase (periplasm, n-C16:0), no gene assigned.
- H2O + 1,2-dihexadecanoyl-sn-glycerol 3-phosphate -> 1,2-Diacyl-sn-glycerol (dihexadecanoyl, n-C16:0) + Phosphate in the periplasm. Phosphatidate phosphatase (periplasmic, n-C16:0) (EC 3.1.3.4), no gene assigned.
- H2O + Phosphatidylglycerol (dihexadecanoyl, n-C16:0) -> 2-Acyl-sn-glycero-3-phosphoglycerol (n-C16:0) + H+ + Hexadecanoate (n-C16:0) in the periplasm. Phospholipase A1 (phosphatidylglycerol, n-C16:0) (periplasm), no gene assigned.
- H2O + 1,2-didodecanoyl-sn-glycerol 3-phosphate -> 2-dodecanoyl-sn-glycerol 3-phosphate + Dodecanoate (n-C12:0) in the periplasm. Phospholipase A1 (phosphatidate, n-C12:0) (periplasm) (EC 3.1.1.32), no gene assigned.
- H2O + 1,2-ditetradecanoyl-sn-glycerol 3-phosphate -> 2-tetradecanoyl-sn-glycerol 3-phosphate + Tetradecanoate (n-C14:0) in the periplasm. Phospholipase A1 (phosphatidate, n-C14:0) (periplasm) (EC 3.1.1.32), no gene assigned.
- H2O + 1,2-ditetradec-7-enoyl-sn-glycerol 3-phosphate -> 2-tetradec-7-enoyl-sn-glycerol 3-phosphate + Tetradecenoate (n-C14:1) in the periplasm. Phospholipase A1 (phosphatidate, n-C14:1) (periplasm) (EC 3.1.1.32), no gene assigned.
- H2O + 1,2-dihexadec-9-enoyl-sn-glycerol 3-phosphate -> 2-hexadec-9-enoyl-sn-glycerol 3-phosphate + Hexadecenoate (n-C16:1) in the periplasm. Phospholipase A1 (phosphatidate, n-C16:1) (periplasm), no gene assigned.
- H2O + 1,2-dioctadec-11-enoyl-sn-glycerol 3-phosphate -> 2-octadec-11-enoyl-sn-glycerol 3-phosphate + Octadecenoate (n-C18:1) in the periplasm. Phospholipase A1 (phosphatidate, n-C18:1) (periplasm), no gene assigned.
- H2O + Phosphatidylethanolamine (didodecanoyl, n-C12:0) -> 2-Acyl-sn-glycero-3-phosphoethanolamine (n-C12:0) + Dodecanoate (n-C12:0) + H+ in the periplasm. Phospholipase A1 (phosphatidylethanolamine, n-C12:0) (periplasm), no gene assigned.
- H2O + Phosphatidylethanolamine (ditetradecanoyl, n-C14:0) -> 2-Acyl-sn-glycero-3-phosphoethanolamine (n-C14:0) + H+ + Tetradecanoate (n-C14:0) in the periplasm. Phospholipase A1 (phosphatidylethanolamine, n-C14:0) (periplasm), no gene assigned.
- H2O + Phosphatidylethanolamine (ditetradec-7-enoyl, n-C14:1) -> 2-Acyl-sn-glycero-3-phosphoethanolamine (n-C14:1) + H+ + Tetradecenoate (n-C14:1) in the periplasm. Phospholipase A1 (phosphatidylethanolamine, n-C14:1) (periplasm), no gene assigned.
- H2O + Phosphatidylethanolamine (dihexadecanoyl, n-C16:0) -> 2-Acyl-sn-glycero-3-phosphoethanolamine (n-C16:0) + H+ + Hexadecanoate (n-C16:0) in the periplasm. Phospholipase A1 (phosphatidylethanolamine, n-C16:0) (periplasm) (EC 3.1.1.32), no gene assigned.
- H2O + Phosphatidylethanolamine (dihexadec-9enoyl, n-C16:1) -> 2-Acyl-sn-glycero-3-phosphoethanolamine (n-C16:1) + H+ + Hexadecenoate (n-C16:1) in the periplasm. Phospholipase A1 (phosphatidylethanolamine, n-C16:1) (periplasm), no gene assigned.
- H2O + Phosphatidylethanolamine (dioctadecanoyl, n-C18:0) -> 2-Acyl-sn-glycero-3-phosphoethanolamine (n-C18:0) + H+ + Octadecanoate (n-C18:0) in the periplasm. Phospholipase A1 (phosphatidylethanolamine, n-C18:0) (periplasm) (EC 3.1.1.32), no gene assigned.
- H2O + Phosphatidylethanolamine (dioctadec-11-enoyl, n-C18:1) -> 2-Acyl-sn-glycero-3-phosphoethanolamine (n-C18:1) + H+ + Octadecenoate (n-C18:1) in the periplasm. Phospholipase A1 (phosphatidylethanolamine, n-C18:1) (periplasm), no gene assigned.
- H2O + Phosphatidylglycerol (didodecanoyl, n-C12:0) -> 2-Acyl-sn-glycero-3-phosphoglycerol (n-C12:0) + Dodecanoate (n-C12:0) + H+ in the periplasm. Phospholipase A1 (phosphatidylglycerol, n-C12:0) (periplasm), no gene assigned.
- H2O + Phosphatidylglycerol (ditetradecanoyl, n-C14:0) -> 2-Acyl-sn-glycero-3-phosphoglycerol (n-C14:0) + H+ + Tetradecanoate (n-C14:0) in the periplasm. Phospholipase A1 (phosphatidylglycerol, n-C14:0) (periplasm), no gene assigned.
- H2O + Phosphatidylglycerol (ditetradec-7-enoyl, n-C14:1) -> 2-Acyl-sn-glycero-3-phosphoglycerol (n-C14:1) + H+ + Tetradecenoate (n-C14:1) in the periplasm. Phospholipase A1 (phosphatidylglycerol, n-C14:1) (periplasm), no gene assigned.
- H2O + Phosphatidylglycerol (dihexadec-9-enoyl, n-C16:1) -> 2-Acyl-sn-glycero-3-phosphoglycerol (n-C16:1) + H+ + Hexadecenoate (n-C16:1) in the periplasm. Phospholipase A1 (phosphatidylglycerol, n-C16:1) (periplasm), no gene assigned.
- H2O + Phosphatidylglycerol (dioctadecanoyl, n-C18:0) -> 2-Acyl-sn-glycero-3-phosphoglycerol (n-C18:0) + H+ + Octadecanoate (n-C18:0) in the periplasm. Phospholipase A1 (phosphatidylglycerol, n-C18:0) (periplasm), no gene assigned.
- H2O + Phosphatidylglycerol (dioctadec-11-enoyl, n-C18:1) -> 2-Acyl-sn-glycero-3-phosphoglycerol (n-C18:1) + H+ + Octadecenoate (n-C18:1) in the periplasm. Phospholipase A1 (phosphatidylglycerol, n-C18:1) (periplasm), no gene assigned.
- H2O + Cdp diacylglycerol (C16:0, C19:0) -> CMP + 2 H+ + 1,2-sn-glycerol 3-phosphate in the cytosol. CDP-Diacylglycerol pyrophostatase (C16:0, C19:0), no gene assigned.
- CTP + H+ + 1,2-sn-glycerol 3-phosphate -> Diphosphate + Cdp diacylglycerol (C16:0, C19:0) in the cytosol. CDP-diacylglycerol synthetase (C16:0, C19:0), encoded by WP_010838698.1.
- H2O + Cdp diacylglycerol (C19:0, C19:0) -> CMP + 2 H+ + 1,2-sn-glycerol 3-phosphate in the cytosol. CDAPPA190, no gene assigned.
- CTP + H+ + 1,2-sn-glycerol 3-phosphate -> Diphosphate + Cdp diacylglycerol (C19:0, C19:0) in the cytosol. DASYN190190, encoded by WP_010838698.1.

Genes: WP_010837369.1, WP_010840425.1, WP_083581014.1, WP_010837083.1, WP_010837522.1, WP_081634062.1, WP_040773951.1, WP_040773892.1, WP_010836954.1, WP_010839178.1, WP_040772612.1, WP_010838698.1, WP_010837082.1, WP_010837916.1, WP_040774417.1, WP_040774736.1, WP_010836394.1, WP_010837705.1, WP_081634051.1, WP_081634119.1, WP_010836704.1, WP_010836705.1

Subsystem: Glycerophospholipid metabolism